Multi-process regulation > Rop-GTPase regulatory system > ROP GTPase effector activities > GTPase effector (BDR)
Malus domestica, MapMan bin assignment (PLAZA 5.0)

Identifier: 27.4.5.3
Parent bin: Multi-process regulation > Rop-GTPase regulatory system > ROP GTPase effector activities

Genes assigned to this bin (14):
- MD08G1034000
- MD01G1144500
- MD07G1210900
- MD15G1073800
- MD10G1216800
- MD08G1088800
- MD15G1265400
- MD12G1052000
- MD05G1238500
- MD05G1094100
- MD10G1100800
- MD02G1150900
- MD14G1050800
- MD15G1030800
